Organism: Physcomitrium patens
Source: MapMan bin assignment (MapMan store resource 542)

Genes assigned to this bin (4):
pp3c10_5790v3.1, pp3c18_8240v3.1, pp3c1_24350v3.1, pp3c21_12100v3.1

MapMan bin: Photosynthesis > photorespiration > aminotransferase activities > serine-glyoxylate transaminase
Identifier: 1.3.3.2
Parent bin: Photosynthesis > photorespiration > aminotransferase activities
